L-arginine biosynthesis in Aeromicrobium flavum

Class: Amino-acid biosynthesis. Proteins placed by automatic annotation (unreviewed entries).

Sub-pathway: N(2)-acetyl-L-ornithine from L-glutamate
Step 1 of 4: amino-acid N-acetyltransferase (EC 2.3.1.1); glutamate N-acetyltransferase (EC 2.3.1.35). Genes: argJ (AFL01nite_28540, A0A512HYK4)
  L-glutamate + acetyl-CoA = N-acetyl-L-glutamate + CoA + H(+) [RHEA:24292]
  N(2)-acetyl-L-ornithine + L-glutamate = N-acetyl-L-glutamate + L-ornithine [RHEA:15349]
Step 2 of 4: acetylglutamate kinase (EC 2.7.2.8). Genes: argB (AFL01nite_28550, A0A512HYK8)
  N-acetyl-L-glutamate + ATP = N-acetyl-L-glutamyl 5-phosphate + ADP [RHEA:14629]
Step 3 of 4: N-acetyl-gamma-glutamyl-phosphate reductase (EC 1.2.1.38). Genes: argC (AFL01nite_28530, A0A512HYI2)
  N-acetyl-L-glutamate 5-semialdehyde + phosphate + NADP(+) = N-acetyl-L-glutamyl 5-phosphate + NADPH + H(+) [RHEA:21588]
Step 4 of 4: acetylornithine transaminase (EC 2.6.1.11). Genes: argD (AFL01nite_28560, A0A512HYJ6)
  N(2)-acetyl-L-ornithine + 2-oxoglutarate = N-acetyl-L-glutamate 5-semialdehyde + L-glutamate [RHEA:18049]

Sub-pathway: carbamoyl phosphate from bicarbonate
Step 1 of 1: carbamoyl-phosphate synthase (glutamine-hydrolyzing) (EC 6.3.5.5). Genes: carA (AFL01nite_04190, A0A512HRL5)
  hydrogencarbonate + L-glutamine + 2 ATP + H2O = carbamoyl phosphate + L-glutamate + 2 ADP + phosphate + 2 H(+) [RHEA:18633]
  L-glutamine + H2O = L-glutamate + NH4(+) [RHEA:15889]
Step 1 of 1: carbamoyl-phosphate synthase (glutamine-hydrolyzing) (EC 6.3.5.5); carbamoyl-phosphate synthase (ammonia) (EC 6.3.4.16). Genes: carB (AFL01nite_04200, A0A512HRL3)
  hydrogencarbonate + L-glutamine + 2 ATP + H2O = carbamoyl phosphate + L-glutamate + 2 ADP + phosphate + 2 H(+) [RHEA:18633]
  hydrogencarbonate + NH4(+) + 2 ATP = carbamoyl phosphate + 2 ADP + phosphate + 2 H(+) [RHEA:18029]

Sub-pathway: L-arginine from L-ornithine and carbamoyl phosphate
Step 2 of 3: argininosuccinate synthase (EC 6.3.4.5). Genes: argG (AFL01nite_28520, A0A512HYK0)
  L-citrulline + L-aspartate + ATP = 2-(N(omega)-L-arginino)succinate + AMP + diphosphate + H(+) [RHEA:10932]
Step 3 of 3: argininosuccinate lyase (EC 4.3.2.1). Genes: argH (AFL01nite_28590, A0A512HYL4)
  2-(N(omega)-L-arginino)succinate = fumarate + L-arginine [RHEA:24020]

Not placed at a step:
Other members. Genes: argR (AFL01nite_28580, A0A512HYK3)
